# Protein homeostasis > ubiquitin-proteasome system > N-degron pathways > Arg/N-degron pathway > N-terminal modification

Organism: Populus trichocarpa
Source: MapMan bin assignment (PLAZA 5.0)

Protein homeostasis > ubiquitin-proteasome system > N-degron pathways > Arg/N-degron pathway > N-terminal modification > cysteine oxidase (PCO) (8):
LOC7472303, LOC7489694, LOC7482454, LOC18105722, LOC7494583, LOC7470203, LOC112325256, LOC7487077

Protein homeostasis > ubiquitin-proteasome system > N-degron pathways > Arg/N-degron pathway > N-terminal modification > arginyl-tRNA-protein transferase (ATE) (2):
LOC18102696, Potri.008G067000

Protein homeostasis > ubiquitin-proteasome system > N-degron pathways > Arg/N-degron pathway > N-terminal modification > Nt-glutamine amidase (NTAQ) (1):
- LOC7496136 (protein N-terminal glutamine amidohydrolase)

Protein homeostasis > ubiquitin-proteasome system > N-degron pathways > Arg/N-degron pathway > N-terminal modification > Nt-asparagine amidase (NTAN) (1):
- LOC7488165 (protein N-terminal asparagine amidohydrolase)

Identifier: 19.2.1.2.1
Parent bin: Protein homeostasis > ubiquitin-proteasome system > N-degron pathways > Arg/N-degron pathway
Child terms with annotated genes: Protein homeostasis > ubiquitin-proteasome system > N-degron pathways > Arg/N-degron pathway > N-terminal modification > cysteine oxidase (PCO) (8); Protein homeostasis > ubiquitin-proteasome system > N-degron pathways > Arg/N-degron pathway > N-terminal modification > arginyl-tRNA-protein transferase (ATE) (2); Protein homeostasis > ubiquitin-proteasome system > N-degron pathways > Arg/N-degron pathway > N-terminal modification > Nt-glutamine amidase (NTAQ) (1); Protein homeostasis > ubiquitin-proteasome system > N-degron pathways > Arg/N-degron pathway > N-terminal modification > Nt-asparagine amidase (NTAN) (1)
